Anaplerotic Reactions in Weissella minor DSM 20014
Subsystem of EMBL GEMs Weissella minor DSM 20014, a genome-scale metabolic model of Weissella minor DSM 20014. It holds 3 reactions and 4 genes.
The model file names no subsystems; reactions are grouped by the subsystem or pathway that their identifiers have in BiGG, VMH, KEGG or MetaCyc, so a group may be only a fragment of its pathway.

reaction | equation | compartment | EC | gene rule | PMID
Malic enzyme (NAD) | L-Malate + NAD+ -> CO2 + NADH + Pyruvate | cytosol | 1.1.1.39 | WP_057787557.1 or WP_083486681.1 | -
Inorganic diphosphatase | H2O + Diphosphate -> H+ + 2 Phosphate | cytosol | 3.6.1.1 | WP_057786927.1 or WP_057788146.1 | -
Inorganic triphosphatase | H2O + Inorganic triphosphate -> H+ + Phosphate + Diphosphate | cytosol | 3.6.1.25 | WP_057786927.1 | -

Genes: WP_057787557.1, WP_083486681.1, WP_057786927.1, WP_057788146.1